Nucleotide metabolism > purines > salvage pathway > adenine phosphoribosyltransferase
Brassica napus, MapMan bin assignment (PLAZA 5.0)

Identifier: 6.1.3.1
Parent bin: Nucleotide metabolism > purines > salvage pathway

Genes assigned to this bin (16):
C03p73790, C02p04880, C06p54270, C07p51890, C05p26180, C09p65700, A07p45440, A08p26270, A02p00860, A10p26550, A07p26490, A09p38520, A10p25000, C03p84270, C06p28900, A03p53550
